Organism: Marinobacter nauticus ATCC 49840, genome GCF_000284615.1 (Gammaproteobacteria); 7 of 9 orthologous groups of one pathway present.

- UbiC, Chorismate lyase (COG3161; EC 4.1.3.40): MARHY_RS16660 (WP_014422862.1, 188 aa)
- UbiA, 4-hydroxybenzoate polyprenyltransferase (COG0382; EC 2.5.1.39): MARHY_RS16665 (WP_014422863.1, 294 aa)
- UbiD, 3-polyprenyl-4-hydroxybenzoate decarboxylase catalytic subunit (COG0043; EC 4.1.1.98): MARHY_RS01905 (WP_014420347.1, 495 aa)
- UbiX, 3-polyprenyl-4-hydroxybenzoate decarboxylase partner subunit (COG0163; EC 2.5.1.129): MARHY_RS04060 (WP_014420676.1, 207 aa)
- UbiH, 2-polyprenyl-6-methoxyphenol hydroxylase (COG0654; EC 1.14.13.240): MARHY_RS15755 (WP_014422695.1, 408 aa), MARHY_RS15760 (WP_014422696.1, 428 aa), MARHY_RS16800 (WP_014422885.1, 431 aa)
- AarF, Probable protein kinase of UbiI (COG0661): MARHY_RS00015 (WP_023007665.1, 423 aa), MARHY_RS04030 (WP_014420672.1, 468 aa), MARHY_RS12915 (WP_014422182.1, 434 aa), MARHY_RS15715 (WP_014422687.1, 547 aa)
- UbiG, 2-polyprenyl-6-hydroxyphenol methylase (COG2227; EC 2.1.1.222): MARHY_RS01555 (WP_014420283.1, 252 aa), MARHY_RS05105 (WP_226374404.1, 173 aa), MARHY_RS05450 (WP_014420909.1, 225 aa), MARHY_RS11505 (WP_014421957.1, 238 aa), MARHY_RS14205 (WP_041655001.1, 333 aa)
Not found in this genome: COQ7 (COG2941), COQ4 (COG5031)

Pathway or system: Ubiquinone biosynthesis.
